FMN biosynthesis in Alkalicella caledoniensis

Class: Cofactor biosynthesis. Proteins placed by automatic annotation (unreviewed entries).

Sub-pathway: FMN from riboflavin (ATP route)
Step 1 of 1: riboflavin kinase (EC 2.7.1.26); FAD synthase (EC 2.7.7.2). Genes: HYG86_17645 (A0A7G9WCQ7)
  riboflavin + ATP = FMN + ADP + H(+) [RHEA:14357]
  FMN + ATP + H(+) = FAD + diphosphate [RHEA:17237]
